NAD biosynthesis in Trichormus variabilis ATCC 29413

Genome GCF_000204075.1 (Cyanobacteriota); 7 of 9 orthologous groups present.

- NadB, Aspartate oxidase (COG0029; EC 1.4.3.16): AVA_RS03220 (WP_041456603.1, 559 aa)
  L-aspartate + O2 = iminosuccinate + H2O2
- NadA, Quinolinate synthase (COG0379; EC 2.5.1.72): AVA_RS10055 (WP_011318784.1, 324 aa)
  iminosuccinate + dihydroxyacetone phosphate = quinolinate + phosphate + 2 H2O + H(+)
- NadC, Nicotinate-nucleotide pyrophosphorylase (COG0157; EC 2.4.2.19): AVA_RS15855 (WP_011319871.1, 287 aa)
  nicotinate beta-D-ribonucleotide + CO2 + diphosphate = quinolinate + 5-phospho-alpha-D-ribose 1-diphosphate + 2 H(+)
- PncB, Nicotinate phosphoribosyltransferase (COG1488; EC 6.3.4.21): AVA_RS02090 (WP_011317298.1, 459 aa)
  5-phospho-alpha-D-ribose 1-diphosphate + nicotinate + ATP + H2O = nicotinate beta-D-ribonucleotide + ADP + phosphate + diphosphate
- NadD, Nicotinate mononucleotide adenylyltransferase (COG1057; EC 2.7.7.18): AVA_RS02095 (WP_011317299.1, 200 aa), AVA_RS11730 (WP_011319103.1, 208 aa)
  nicotinate beta-D-ribonucleotide + ATP + H(+) = deamido-NAD(+) + diphosphate
- NadE, NAD+ synthase (COG0171; EC 6.3.1.5): AVA_RS02105 (WP_011317301.1, 566 aa)
  deamido-NAD(+) + NH4(+) + ATP = AMP + diphosphate + NAD(+) + H(+)
- PncC, Nicotinamide mononucleotide deamidase (COG1546; EC 3.5.1.42): AVA_RS10505 (WP_011318869.1, 416 aa)
  beta-nicotinamide D-ribonucleotide + H2O = nicotinate beta-D-ribonucleotide + NH4(+)
Not found in this genome: NadR (COG1056), NadR3 (COG3172)
